One subsystem of Gut microbiome atlas model msp_0770, a genome-scale metabolic model of unclassified Lachnoclostridium (metagenomic species pangenome msp_0770): 16 reactions.
The model file names no subsystems; reactions are grouped by the subsystem or pathway that their identifiers have in BiGG, VMH, KEGG or MetaCyc, so a group may be only a fragment of its pathway.

reaction | equation | compartment | EC | gene rule | PMID
5,6,7,8-Tetrahydrofolate:NAD+ oxidoreductase | NADH + H+ + Dihydrofolate → NAD + Tetrahydrofolate | cytosol | 1.5.1.3 | - | -
Formate:tetrahydrofolate ligase (ADP-forming) | ATP + Formate + Tetrahydrofolate → ADP + Phosphate + 10-Formyltetrahydrofolate | cytosol | 3.5.4.9, 6.3.4.3 | - | -
5,10-Methenyltetrahydrofolate 5-hydrolase(decyclizing) | H2O + 5-10-Methenyltetrahydrofolate ⇌ H+ + 10-Formyltetrahydrofolate | cytosol | 3.5.4.9, 6.3.4.3 | - | -
10-Formyltetrahydrofolate:L-methionyl-tRNA N-formyltransferase | 10-Formyltetrahydrofolate + L-Methionyl-tRNA → H+ + Tetrahydrofolate + N-Formylmethionyl-tRNA | cytosol | 2.1.2.9 | - | -
dihydrofolate reductase | 2 NADP + Tetrahydrofolate → 2 NADPH + 2 H+ + Folate | cytosol | 1.5.1.3 | - | -
5,6,7,8-Tetrahydrofolate:NAD+ oxidoreductase | 2 NAD + Tetrahydrofolate ⇌ 2 NADH + 2 H+ + Folate | cytosol | 1.5.1.3 | - | -
5,6,7,8-Tetrahydrofolate:NADP+ oxidoreductase | NADPH + H+ + Dihydrofolate → NADP + Tetrahydrofolate | cytosol | 1.5.1.3 | - | -
5,10-methylenetetrahydrofolate:NADP+ oxidoreductase | NADP + 5-10-Methylenetetrahydrofolate ⇌ NADPH + 5-10-Methenyltetrahydrofolate | cytosol | 1.5.1.5 | - | -
rxn03005 | H2O + 5-10-Methenyltetrahydrofolate + GAR → 2 H+ + Tetrahydrofolate + N-Formyl-GAR | cytosol | 2.1.2.2 | - | -
5-methyltetrahydrofolate:NADP+ oxidoreductase | NADPH + H+ + 5-10-Methylenetetrahydrofolate → NADP + 5-Methyltetrahydrofolate | cytosol | 1.5.1.20, 1.7.99.5 | - | -
Dihydrofolate:NAD+ oxidoreductase | NAD + Dihydrofolate → NADH + H+ + Folate | cytosol | 1.5.1.3 | - | -
Dihydrofolate:NADP+ oxidoreductase | NADP + Dihydrofolate → NADPH + H+ + Folate | cytosol | 1.5.1.3 | - | -
5-Formyltetrahydrofolate cyclo-ligase (ADP-forming) | ATP + 5-Formyltetrahydrofolate → ADP + Phosphate + 5-10-Methenyltetrahydrofolate | cytosol | 6.3.3.2 | - | -
5-Formiminotetrahydrofolate ammonia-lyase (cyclizing) | 2 H+ + 5-Formiminotetrahydrofolate → NH3 + 5-10-Methenyltetrahydrofolate | cytosol | 4.3.1.4 | - | -
5-Formyltetrahydrofolate:L-glutamate N-formiminotransferase | L-Glutamate + 5-Formyltetrahydrofolate → H+ + Tetrahydrofolate + N-Formyl-L-glutamate | cytosol | 2.1.2.5 | - | -
5-methyltetrahydrofolate:NAD+ oxidoreductase | NADH + H+ + 5-10-Methylenetetrahydrofolate → NAD + 5-Methyltetrahydrofolate | cytosol | 1.5.1.20 | - | -

Subsystem: One carbon pool by folate